Organism: Saccharolobus islandicus REY15A. Proteins placed by automatic annotation (unreviewed entries).

Member: GTP 3',8-cyclase (EC 4.1.99.22). Genes: moaA (SiRe_1637, F0NHW2)
  GTP + AH2 + S-adenosyl-L-methionine = (8S)-3',8-cyclo-7,8-dihydroguanosine 5'-triphosphate + 5'-deoxyadenosine + L-methionine + A + H(+) [RHEA:49576]
Member: cyclic pyranopterin monophosphate synthase (EC 4.6.1.17). Genes: moaC (SiRe_1233, F0NF20)
  (8S)-3',8-cyclo-7,8-dihydroguanosine 5'-triphosphate = cyclic pyranopterin phosphate + diphosphate [RHEA:49580]
Other members. Genes: SiRe_0163 (F0NBB1)

Pathway: molybdopterin biosynthesis (cofactor biosynthesis) in Saccharolobus islandicus REY15A.
